# Cdk12
Organism: Rattus norvegicus (translated from human by orthology)
Identifier: Q3MJK5
Protein name: Cyclin-dependent kinase 12

Regulation collected from pathway and interaction resources:
- Cdk12 (Cyclin-dependent kinase 12) acts on Cdk12 [HINT, HPRD, HPRD-phos, iPTMnet; PMID 24662513, 26597175, 29266803, 30067358, 33945934, 17192257, 17322306, 18452278, 18669648, 18691976, 18767875, 19413330, 19651622, 19664995, 20068231, 20230923]
- Cdk7 activates Cdk12 [PhosphoSite, SIGNOR, iPTMnet; PMID 24662513]
- Myc (Myc proto-oncogene protein) activates Cdk12 [SPIKE; PMID 17093053]
- Phosphorylation at Ser273 by Cdk12 [HPRD, KEA, PhosphoSite, phosphoELM; PMID 17192257, 17322306, 18691976, 19651622, 20230923]
- Phosphorylation at Ser275 by Cdk12 [HPRD, KEA, PhosphoSite, phosphoELM; PMID 17192257, 17322306, 18691976, 19651622, 20230923]
- Phosphorylation at Ser382 by Cdk12 [HPRD, KEA, PhosphoSite, phosphoELM; PMID 17192257, 18669648, 18691976, 19651622, 20068231, 20230923]
- Phosphorylation at Ser384 by Cdk12 [HPRD, KEA, PhosphoSite, phosphoELM; PMID 17192257, 18669648, 18691976, 19651622, 20068231, 20230923]
- Phosphorylation at Ser677 by Cdk12 [HPRD, KEA, PhosphoSite, phosphoELM; PMID 17192257, 18452278, 18669648, 18691976, 19413330, 19651622, 19664995, 20068231]
- Phosphorylation at Ser681 by Cdk12 [HPRD, KEA, PhosphoSite, phosphoELM; PMID 17192257, 18452278, 18669648, 18691976, 19413330, 19651622, 19664995, 20068231]
- Phosphorylation at Thr889 by Cdk12 [HPRD, KEA, PhosphoSite, phosphoELM; PMID 17322306, 18452278, 18669648, 18691976, 18767875, 19651622, 19664995, 20068231, 17192257]; Cdk7 [PhosphoSite, SIGNOR; PMID 24662513]; Mnat1 [SIGNOR; PMID 24662513]
- Phosphorylation at Thr894 by Cdk12 [HPRD, KEA, PhosphoSite, phosphoELM; PMID 17322306, 18452278, 18669648, 18691976, 18767875, 19651622, 19664995, 20068231, 17192257]; Cdk7 [PhosphoSite, SIGNOR; PMID 24662513]; Mnat1 [SIGNOR; PMID 24662513]
- Binding partners, no direction known: Ccnk [HINT, InnateDB; PMID 24662513, 26597175, 26659056, 26748711, 27571479, 29266803, 30067358, 32494016, 33945934, 35271311, 37679459, 38016516, 22012619, 22988298]